Enzyme: Ptpa
Organism: Rattus norvegicus (translated from human by orthology)
Modification: dephosphorylation

Substrates and sites (the sources may list a subunit or partner of the modifying enzyme):
Akt1: Ser473 [SIGNOR; PMID 21159657]